Peptidoglycan biosynthesis in Desulfomicrobium baculatum DSM 4028

Class: Cell wall biogenesis. Proteins placed by automatic annotation (unreviewed entries).

Member: D-alanine--D-alanine ligase (EC 6.3.2.4). Genes: ddl (Dbac_0136, C7LT40)
  2 D-alanine + ATP = D-alanyl-D-alanine + ADP + phosphate + H(+) [RHEA:11224]
Member: UDP-N-acetylmuramate dehydrogenase (EC 1.3.1.98). Genes: murB (Dbac_3186, C7LXM5)
  UDP-N-acetyl-alpha-D-muramate + NADP(+) = UDP-N-acetyl-3-O-(1-carboxyvinyl)-alpha-D-glucosamine + NADPH + H(+) [RHEA:12248]
Member: glutamate racemase (EC 5.1.1.3). Genes: murI (Dbac_1386, C7LTC5)
  L-glutamate = D-glutamate [RHEA:12813]
Member: UDP-N-acetylmuramoyl-L-alanine--D-glutamate ligase (EC 6.3.2.9). Genes: murD (Dbac_2608, C7LST5)
  UDP-N-acetyl-alpha-D-muramoyl-L-alanine + D-glutamate + ATP = UDP-N-acetyl-alpha-D-muramoyl-L-alanyl-D-glutamate + ADP + phosphate + H(+) [RHEA:16429]
Member: UDP-N-acetylglucosamine 1-carboxyvinyltransferase (EC 2.5.1.7). Genes: murA (Dbac_1547, C7LUA5)
  phosphoenolpyruvate + UDP-N-acetyl-alpha-D-glucosamine = UDP-N-acetyl-3-O-(1-carboxyvinyl)-alpha-D-glucosamine + phosphate [RHEA:18681]
Member: UDP-N-acetylmuramate--L-alanine ligase (EC 6.3.2.8). Genes: murC (Dbac_2605, C7LST2)
  UDP-N-acetyl-alpha-D-muramate + L-alanine + ATP = UDP-N-acetyl-alpha-D-muramoyl-L-alanine + ADP + phosphate + H(+) [RHEA:23372]
Member: UDP-N-acetylmuramoyl-L-alanyl-D-glutamate--2,6-diaminopimelate ligase (EC 6.3.2.13). Genes: murE (Dbac_2611, C7LST8)
  UDP-N-acetyl-alpha-D-muramoyl-L-alanyl-D-glutamate + meso-2,6-diaminopimelate + ATP = UDP-N-acetyl-alpha-D-muramoyl-L-alanyl-gamma-D-glutamyl-meso-2,6-diaminopimelate + ADP + phosphate + H(+) [RHEA:23676]
Member: peptidoglycan glycosyltransferase (EC 2.4.99.28). Genes: rodA (Dbac_3360, C7LPV0), mtgA (Dbac_0081, C7LSJ7), Dbac_2639 (C7LSW6), Dbac_3215 (C7LXQ4)
  [GlcNAc-(1->4)-Mur2Ac(oyl-L-Ala-gamma-D-Glu-L-Lys-D-Ala-D-Ala)](n)-di-trans,octa-cis-undecaprenyl diphosphate + beta-D-GlcNAc-(1->4)-Mur2Ac(oyl-L-Ala-gamma-D-Glu-L-Lys-D-Ala-D-Ala)-di-trans,octa-cis-undecaprenyl diphosphate = [GlcNAc-(1->4)-Mur2Ac(oyl-L-Ala-gamma-D-Glu-L-Lys-D-Ala-D-Ala)](n+1)-di-trans,octa-cis-undecaprenyl diphosphate + di-trans,octa-cis-undecaprenyl diphosphate + H(+) [RHEA:23708]
Member: UDP-N-acetylmuramoyl-tripeptide--D-alanyl-D-alanine ligase (EC 6.3.2.10). Genes: murF (Dbac_2610, C7LST7)
  D-alanyl-D-alanine + UDP-N-acetyl-alpha-D-muramoyl-L-alanyl-gamma-D-glutamyl-meso-2,6-diaminopimelate + ATP = UDP-N-acetyl-alpha-D-muramoyl-L-alanyl-gamma-D-glutamyl-meso-2,6-diaminopimeloyl-D-alanyl-D-alanine + ADP + phosphate + H(+) [RHEA:28374]
Member: phospho-N-acetylmuramoyl-pentapeptide-transferase (EC 2.7.8.13). Genes: mraY (Dbac_2609, C7LST6)
  UDP-N-acetyl-alpha-D-muramoyl-L-alanyl-gamma-D-glutamyl-meso-2,6-diaminopimeloyl-D-alanyl-D-alanine + di-trans,octa-cis-undecaprenyl phosphate = di-trans,octa-cis-undecaprenyl diphospho-N-acetyl-alpha-D-muramoyl-L-alanyl-D-glutamyl-meso-2,6-diaminopimeloyl-D-alanyl-D-alanine + UMP [RHEA:28386]
Member: undecaprenyldiphospho-muramoylpentapeptide beta-N-acetylglucosaminyltransferase (EC 2.4.1.227). Genes: murG (Dbac_2606, C7LST3)
  di-trans,octa-cis-undecaprenyl diphospho-N-acetyl-alpha-D-muramoyl-L-alanyl-D-glutamyl-meso-2,6-diaminopimeloyl-D-alanyl-D-alanine + UDP-N-acetyl-alpha-D-glucosamine = di-trans,octa-cis-undecaprenyl diphospho-[N-acetyl-alpha-D-glucosaminyl-(1->4)]-N-acetyl-alpha-D-muramoyl-L-alanyl-D-glutamyl-meso-2,6-diaminopimeloyl-D-alanyl-D-alanine + UDP + H(+) [RHEA:31227]
Other members. Genes: murJ (Dbac_0703, C7LN56), Dbac_2592 (C7LSC1), Dbac_3104 (C7LWW9)
